A KEGG organism pathway
Organism: Streptomyces chromofuscus (Prokaryotes > Bacteria > Actinomycetota > Streptomyces)
Genes are placed on KEGG's reference pathway by orthology. The organism may not use every step.
Only part of this genome's gene assignments is listed here.

Genes
- IPT68_14900: aromatic amino acid lyase [K01745; EC 4.3.1.3]
- hutH (IPT68_22770): histidine ammonia-lyase [K01745; EC 4.3.1.3]

This pathway is Cornified envelope formation - Streptomyces chromofuscus.
KEGG pathway schf04382
Class: Organismal Systems > Development and regeneration
